CMP-3-deoxy-D-manno-octulosonate biosynthesis in Salinimicrobium sediminis

Class: Nucleotide-sugar biosynthesis. Proteins placed by automatic annotation (unreviewed entries).

Sub-pathway: CMP-3-deoxy-D-manno-octulosonate from 3-deoxy-D-manno-octulosonate and CTP
Step 1 of 1: 3-deoxy-manno-octulosonate cytidylyltransferase (EC 2.7.7.38). Genes: kdsB (SAMN06296241_2769, A0A285X844)
  3-deoxy-alpha-D-manno-oct-2-ulosonate + CTP = CMP-3-deoxy-beta-D-manno-octulosonate + diphosphate [RHEA:23448]
